MapMan bin: Protein modification > targeting peptide maturation > endomembrane system > SPC endoplasmic signal peptidase complex > component SPCs2
Species: Triticum turgidum
Database: MapMan bin assignment (PLAZA 5.0)
Identifier: 18.11.1.1.3
Parent bin: Protein modification > targeting peptide maturation > endomembrane system > SPC endoplasmic signal peptidase complex

Genes assigned to this bin (2):
- TRITD2Av1G192000
- TRITD2Bv1G158060
